# DNA damage response > photoreactivation > class II photolyase (PHR1)

Organism: Lonicera japonica
Source: MapMan bin assignment (PLAZA 5.0)

Genes assigned to this bin (2):
- Lj8C254T7
- Lj8A254T79

Identifier: 14.9.2
Parent bin: DNA damage response > photoreactivation
